uracil degradation II (reductive)

Organism: Populus trichocarpa
Source: PoplarCyc Gramene table (computationally predicted pathway/genome database)

Identifier: PWY-3982
Synonyms: β-alanine biosynthesis
Pathway class: β Alanine Biosynthesis; Uracil Degradation
Linked pathways: uracil -> pyrimidine deoxyribonucleosides degradation
Evidence in the reference record: computational

Summary (from the reference record of this pathway):
General Information: Pyrimidines can be catabolized through three different pathways. The best characterized is the reductive pathway (this pathway and thymine degradation(reductive)) in which pyrimidines are reduced toβ-amino acids, CO2 and ammonia. The pathway is found in mammals, microorganisms and plants [PMID 13428755, 13416173, 8650301]. The oxidative pathway is only found in a few bacterial species and has not been characterized nearly as well. In it uracil is converted to urea and malonate via barbiturate [PMID 12981104, 14955523]. A third pathway has recently been discovered in E. coli and other bacteria, but has not been characterized yet [PMID 16540542]. β-alanine is a central component of (R)-pantothenate and γ-butyrobetaine biosynthesis. In bacteria the synthesis of β-alanine occurs through the decarboxylation of L-aspartate. This route of biosynthesis however appears to be unique to prokaryotes and absent in eukaryotes. In several plants species as well as mammals β-alanine was shown to be derived from the degradation of uracil [PMID 8650301]. Radiotracer experiments in germinating grains of Triticum sativum and whole plants of Limonium latifolium showed that uracil can be efficiently converted to the β-alanine. Experiments in Arabidopsis plants indicate that pyrimidine degradation may play an important role in re-allocating nitrogen stored in pyrimidines to general nitrogen metabolism pathways under conditions of low nitrogen [PMID 19413687]. In Arabidopsis thaliana: In Arabidopsis thaliana, at least three different enzymes have been linked to this pathway based on mutant phenotypes. Mutant plants (pyd1, pyd2, and pyd3) have increased levels of uracil and decreased release of labeled CO2 from C14-labeled uracil [PMID 19413687]. Furthermore, pyd2 and pyd3 mutants cannot survive on uracil as their sole nitrogen source indicating that these two enzymes are required for uracil catabolism. pyd1 mutants can survive on uracil and have a higher fraction of labeled uracil metabolized than the other two mutants suggesting that another may catalyze the first reaction in the pathway or that an alternative route of uracil degradation that still includes the second and and third reactions shown in this pathway [PMID 19413687]. Transcripts of all three Arabidopsis genes associated with this pathway (PYD1, 2, and 3), are up-regulated by growth under low nitrogen conditions or in the presence of high levels of uracil [PMID 19413687]. Currently, very little is known about the sub-cellular compartmentation of this pathway. But, the finding that PYD1 localizes to the plastid, PYD2 to the secretory system, and PYD3 to the cytosol indicates that this degradation pathway may be associated with more than one organelle [PMID 19413687] and that various intermediates may need to be transported during the catabolic process.

Reactions in order:
1. uracil + NADPH + H+ => 5,6-dihydrouracil + NADP+ (EC 1.3.1.2; 1.3.1.2-RXN)
   no enzyme is linked to this step in the database
2. H2O + 5,6-dihydrouracil => H+ + 3-ureidopropanoate (EC 3.5.2.2; DIHYDROPYRIMIDINASE-RXN)
   enzyme: dihydropyrimidinase, encoded by GDPS-52031, GDPS-46815
3. 3-ureidopropanoate + H2O + 2 H+ => β-alanine + ammonium + CO2 (EC 3.5.1.6; BETA-UREIDOPROPIONASE-RXN)
   enzyme: β-ureidopropionase, encoded by GDPS-50584

Genes (3): GDPS-52031, GDPS-46815, GDPS-50584
